S-methyl-5'-thioadenosine degradation I

Organism: Medicago truncatula
Source: MtruncatulaCyc table of 20230103 (computationally predicted pathway/genome database)

Steps:
1. S-methyl-5'-thioadenosine + H2O => 5-(methylsulfanyl)-D-ribose + adenine (EC 3.2.2.9, 3.2.2.16; METHYLTHIOADENOSINE-NUCLEOSIDASE-RXN)
   enzyme: 5'-methylthioadenosine nucleosidase, encoded by MtrunA17_Chr3g0145451, MtrunA17_Chr4g0018461, MtrunA17_Chr6g0486081
2. ATP + 5-(methylsulfanyl)-D-ribose => H+ + ADP + S-methyl-5-thio-α-D-ribose 1-phosphate (EC 2.7.1.100; 5-METHYLTHIORIBOSE-KINASE-RXN)
   enzyme: MTR kinase, encoded by MtrunA17_Chr1g0207801

Genes (4): MtrunA17_Chr3g0145451, MtrunA17_Chr4g0018461, MtrunA17_Chr6g0486081, MtrunA17_Chr1g0207801

Identifier: PWY-6754
Pathway class: S-methyl-5'-thioadenosine Degradation
Part of: L-methionine salvage cycle I (bacteria and plants); L-methionine salvage cycle II (plants)
Linked pathways: S-methyl-5'-thioadenosine -> spermine biosynthesis -> spermidine biosynthesis I
Evidence in the reference record: experimental
References: PMID 15557090

Summary (from the reference record of this pathway):
General Background S-methyl-5'-thioadenosine (MTA) is a side product in the biosynthesis of several important compounds. An important case is polyamine synthesis, where L-methionine is consumed through the utilization of S-adenosyl-L-methionine (SAM) in a reaction that releases MTA (see the pathway superpathway of polyamine biosynthesis II). MTA is a strong inhibitor of polyamine biosynthesis and transmethylation reactions, and its concentration needs to be tightly regulated. Another example is found in the pathogen Pseudomonas aeruginosa, where MTA is a by product in the synthesis of the autoinducer compounds PAI-1 and PAI-2 (see autoinducer AI-1 biosynthesis). To ensure that the pathways that produce MTA as a byproduct are not blocked, the organism must remove this compound. The most common way of achieving it is through the methionine salvage pathway, in which MTA is recycled through a series of reactions back to AMP and L-methionine. While the methionine salvage pathway is widely conserved, its initial steps, converting MTA to S-methyl-5-thio-α-D-ribose 1-phosphate, differ among microorganisms and plants (such as the bacteria Klebsiella pneumoniae [PMID 8694776] and Bacillus subtilis [PMID 12022921]), protozoans (such as Giardia intestinalis and Plasmodium falciparum [PMID 2854458]) and mammalian cells. The different routes employed by these organisms are described in the different pathways under S-methyl-5'-thioadenosine Degradation. About This Pathway This pathway is found mostly in bacteria and plants. In it MTA is degraded to S-methyl-5-thio-α-D-ribose 1-phosphate (MTRP) in two steps; MTA is initially cleaved to adenine and S-methyl-5-thio-D-ribose (MTR) by 5'-methylthioadenosine nucleosidase, followed by phosphorylation of MTR to MTRP by 5'-methylthioribose kinase.
